Pathway: Fatty acid elongation - Lupinus angustifolius (narrow-leaved blue lupine)
KEGG pathway lang00062
Organism: Lupinus angustifolius (narrow-leaved blue lupine) (Eukaryotes > Plants > Eudicots > Pea family)
The steps and any description are KEGG's general ones. This genome's genes are matched to them by orthology.
Class: Metabolism > Lipid metabolism

Reactions:
trans-2,3-Dehydroacyl-CoA => Acyl-CoA. Acyl-CoA + NADP+ <=> trans-2,3-Dehydroacyl-CoA + NADPH + H+ (R07162, EC 1.3.1.38). Catalysed by mitochondrial enoyl-[acyl-carrier protein] reductase / trans-2-enoyl-CoA reductase: 109351050.
trans-Hex-2-enoyl-CoA => Hexanoyl-CoA. trans-Hex-2-enoyl-CoA + NADPH + H+ <=> Hexanoyl-CoA + NADP+ (R06985, EC 1.3.1.38). Catalysed by mitochondrial enoyl-[acyl-carrier protein] reductase / trans-2-enoyl-CoA reductase: 109351050.
trans-Oct-2-enoyl-CoA => Octanoyl-CoA. Octanoyl-CoA + NADP+ <=> trans-Oct-2-enoyl-CoA + NADPH + H+ (R03776, EC 1.3.1.38). Catalysed by mitochondrial enoyl-[acyl-carrier protein] reductase / trans-2-enoyl-CoA reductase: 109351050.
trans-Dec-2-enoyl-CoA => Decanoyl-CoA. Decanoyl-CoA + NADP+ <=> trans-Dec-2-enoyl-CoA + NADPH + H+ (R04753, EC 1.3.1.38). Catalysed by mitochondrial enoyl-[acyl-carrier protein] reductase / trans-2-enoyl-CoA reductase: 109351050.
2-trans-Dodecenoyl-CoA => Lauroyl-CoA. Lauroyl-CoA + NADP+ <=> 2-trans-Dodecenoyl-CoA + NADPH + H+ (R03856, EC 1.3.1.38). Catalysed by mitochondrial enoyl-[acyl-carrier protein] reductase / trans-2-enoyl-CoA reductase: 109351050.
trans-Tetradec-2-enoyl-CoA => Tetradecanoyl-CoA. Tetradecanoyl-CoA + NADP+ <=> trans-Tetradec-2-enoyl-CoA + NADPH + H+ (R03989, EC 1.3.1.38). Catalysed by mitochondrial enoyl-[acyl-carrier protein] reductase / trans-2-enoyl-CoA reductase: 109351050.
trans-Hexadec-2-enoyl-CoA => Palmitoyl-CoA. Palmitoyl-CoA + NADP+ <=> trans-Hexadec-2-enoyl-CoA + NADPH + H+ (R01278, EC 1.3.1.38). Catalysed by mitochondrial enoyl-[acyl-carrier protein] reductase / trans-2-enoyl-CoA reductase: 109351050.
Palmitoyl-CoA => Hexadecanoic acid. Palmitoyl-CoA + H2O <=> CoA + Hexadecanoic acid (R01274, EC 3.1.2.2, 3.1.2.22). Catalysed by acyl-coenzyme A thioesterase 1/2/4: 109361199, 109341269; palmitoyl-protein thioesterase: 109360558, 109333013.
Malonyl-CoA + Very-long-chain acyl-CoA => Very-long-chain 3-oxoacyl-CoA. Very-long-chain acyl-CoA + Malonyl-CoA <=> Very-long-chain 3-oxoacyl-CoA + CO2 + CoA (R10825, EC 2.3.1.199). Catalysed by 3-ketoacyl-CoA synthase: 109328291, 109346170, 109336443, 109344440, 109354483, 109339478, 109339480, 109341613, 109345251, 109357628, 109335686, 109339818, 109355360, 109346508, 109354836, 109337696, 109329842, 109334666, 109326210, 109335995, 109343714, 109355458, 109325395, 109341784, 109362627, 109359797, 109329068, 109328470, 109345000, 109336347, 109346342, 109359248, 109342727.
Very-long-chain 3-oxoacyl-CoA => Very-long-chain (3R)-3-hydroxyacyl-CoA. Very-long-chain (3R)-3-hydroxyacyl-CoA + NADP+ <=> Very-long-chain 3-oxoacyl-CoA + NADPH + H+ (R10826, EC 1.1.1.330). Catalysed by 17beta-estradiol 17-dehydrogenase / very-long-chain 3-oxoacyl-CoA reductase: 109328037, 109362474, 109326503, 109326504.
Very-long-chain (3R)-3-hydroxyacyl-CoA => Very-long-chain trans-2,3-dehydroacyl-CoA. Very-long-chain (3R)-3-hydroxyacyl-CoA <=> Very-long-chain trans-2,3-dehydroacyl-CoA + H2O (R10827, EC 4.2.1.134). Catalysed by very-long-chain (3R)-3-hydroxyacyl-CoA dehydratase: 109363351, 109355362, 109349147.
Very-long-chain trans-2,3-dehydroacyl-CoA => Long-chain acyl-CoA. Very-long-chain acyl-CoA + NADP+ <=> Very-long-chain trans-2,3-dehydroacyl-CoA + NADPH + H+ (R10828, EC 1.3.1.93). Catalysed by very-long-chain enoyl-CoA reductase: 109361041, 109356796.
Long-chain acyl-CoA => Long-chain fatty acid. Long-chain acyl-CoA + H2O <=> Long-chain fatty acid + CoA (R09450, EC 3.1.2.2). Catalysed by acyl-coenzyme A thioesterase 1/2/4: 109361199, 109341269.

Modules complete in this genome:
Fatty acid elongation in endoplasmic reticulum (M00415)
